Organism: Corynebacterium auriscanis. Proteins placed by automatic annotation (unreviewed entries).

Sub-pathway: nicotinate D-ribonucleotide from nicotinate
Step 1 of 1: nicotinate phosphoribosyltransferase (EC 6.3.4.21). Genes: MA47_09155 (A0A0A2DGF8)
  5-phospho-alpha-D-ribose 1-diphosphate + nicotinate + ATP + H2O = nicotinate beta-D-ribonucleotide + ADP + phosphate + diphosphate [RHEA:36163]

Sub-pathway: nicotinate D-ribonucleotide from quinolinate
Step 1 of 1: nicotinate-nucleotide diphosphorylase (carboxylating) (EC 2.4.2.19). Genes: MA47_08430 (A0A0A2DGP4)
  nicotinate beta-D-ribonucleotide + CO2 + diphosphate = quinolinate + 5-phospho-alpha-D-ribose 1-diphosphate + 2 H(+) [RHEA:12733]

Sub-pathway: deamido-NAD(+) from nicotinate D-ribonucleotide
Step 1 of 1: nicotinate-nucleotide adenylyltransferase (EC 2.7.7.18). Genes: nadD (MA47_02400, A0A0A2DMR8)
  nicotinate beta-D-ribonucleotide + ATP + H(+) = deamido-NAD(+) + diphosphate [RHEA:22860]

Sub-pathway: NAD(+) from deamido-NAD(+) (ammonia route)
Step 1 of 1: NAD(+) synthase (EC 6.3.1.5). Genes: nadE (MA47_09100, A0A0A2DKC5)
  deamido-NAD(+) + NH4(+) + ATP = AMP + diphosphate + NAD(+) + H(+) [RHEA:21188]

Pathway: NAD(+) biosynthesis (cofactor biosynthesis) in Corynebacterium auriscanis.
